Organism: Trifolium pratense
Source: MapMan bin assignment (PLAZA 5.0)

Genes assigned to this bin (1):
- TPR.G28859

MapMan bin: Coenzyme metabolism > iron-sulfur cluster assembly machinery > mitochondrial ISC system > assembly phase > cysteine desulfurase (NFS1)
Identifier: 7.11.2.1.1
Parent bin: Coenzyme metabolism > iron-sulfur cluster assembly machinery > mitochondrial ISC system > assembly phase
